Organism: Alkalihalobacillus trypoxylicola. Proteins placed by automatic annotation (unreviewed entries).

Member: acyl phosphate:glycerol-3-phosphate acyltransferase (EC 2.3.1.275). Genes: plsY (AZF04_10275, A0A161PZR8), plsY (AZF04_17365, A0A161Q7Y2)
  an acyl phosphate + sn-glycerol 3-phosphate = a 1-acyl-sn-glycero-3-phosphate + phosphate [RHEA:34075]
Member: phosphate acyltransferase (EC 2.3.1.274). Genes: plsX (AZF04_01925, A0A162F9T7)
  a fatty acyl-[ACP] + phosphate = an acyl phosphate + holo-[ACP] [RHEA:42292]

Pathway: phospholipid metabolism (lipid metabolism) in Alkalihalobacillus trypoxylicola.
